# LIN28B
Organism: Homo sapiens
Evidence: text mining, prediction, high-throughput screens or automatic expansion of pathway diagrams; not curated as such by hand
Identifier: Q6ZN17
Protein name: Protein lin-28 homolog B

Text-mined or predicted regulation:
- MYC (Myc proto-oncogene protein) induces transcription of LIN28B [ExTRI; PMID 19211792, 23318446]
- Transcription factors without a cited paper, each regulates transcription of LIN28B: CEBPA, CTCF, E2F1, HNF4A, RUNX1, TAL1, TFAP2C [PAZAR, DoRothEA confidence D]; FOXK2, MYCN, PCGF2, ZEB2, ZNF24 [ReMap, DoRothEA confidence D]